Galactose metabolism in Streptococcus gwangjuensis

Class: Carbohydrate metabolism. Proteins placed by automatic annotation (unreviewed entries).

Member: galactokinase (EC 2.7.1.6). Genes: galK (D7D53_06615, A0A387AYF7)
  alpha-D-galactose + ATP = alpha-D-galactose 1-phosphate + ADP + H(+) [RHEA:13553]
Member: UDP-glucose--hexose-1-phosphate uridylyltransferase (EC 2.7.7.12). Genes: galT (D7D53_06610, A0A387B183)
  alpha-D-galactose 1-phosphate + UDP-alpha-D-glucose = alpha-D-glucose 1-phosphate + UDP-alpha-D-galactose [RHEA:13989]
Member: UDP-glucose 4-epimerase (EC 5.1.3.2). Genes: galE (D7D53_06000, A0A387AY48)
  UDP-alpha-D-glucose = UDP-alpha-D-galactose [RHEA:22168]
